Organism: Pleomorphomonas diazotrophica. Proteins placed by automatic annotation (unreviewed entries).

Sub-pathway: D-ribose 5-phosphate from D-ribulose 5-phosphate (non-oxidative stage)
Step 1 of 1: ribose-5-phosphate isomerase (EC 5.3.1.6). Genes: rpiA (CXZ10_11850, A0A1I4SAZ2)
  aldehydo-D-ribose 5-phosphate = D-ribulose 5-phosphate [RHEA:14657]

Sub-pathway: D-glyceraldehyde 3-phosphate and beta-D-fructose 6-phosphate from D-ribose 5-phosphate and D-xylulose 5-phosphate (non-oxidative stage)
Step 2 of 3: transaldolase (EC 2.2.1.2). Genes: tal (CXZ10_18575, A0A1I4TX35)
  D-sedoheptulose 7-phosphate + D-glyceraldehyde 3-phosphate = D-erythrose 4-phosphate + beta-D-fructose 6-phosphate [RHEA:17053]

Sub-pathway: D-ribulose 5-phosphate from D-glucose 6-phosphate (oxidative stage)
Step 1 of 3: glucose-6-phosphate dehydrogenase (NADP(+)) (EC 1.1.1.49); glucose-6-phosphate dehydrogenase [NAD(P)(+)] (EC 1.1.1.363). Genes: zwf (CXZ10_13105, A0A1I4WAQ6)
  D-glucose 6-phosphate + NADP(+) = 6-phospho-D-glucono-1,5-lactone + NADPH + H(+) [RHEA:15841]
Step 2 of 3: 6-phosphogluconolactonase (EC 3.1.1.31). Genes: pgl (CXZ10_01740, A0A1I4R7I3)
  6-phospho-D-glucono-1,5-lactone + H2O = 6-phospho-D-gluconate + H(+) [RHEA:12556]

Not placed at a step:
Other members. Genes: gnd (CXZ10_13110, A0A1I4WAI6)

Pathway: pentose phosphate pathway (carbohydrate degradation) in Pleomorphomonas diazotrophica.
